Organism: Allium sativum
Source: MapMan bin assignment (PLAZA 5.0)

Genes assigned to this bin (5):
Asa0G03988 Asa0G04523 Asa1G02914 Asa6G03273 Asa7G05237

MapMan bin: Protein homeostasis > ubiquitin-proteasome system > 26S proteasome > 19S regulatory particle > non-ATPase components > regulatory component RPN8
Identifier: 19.2.5.2.2.7
Parent bin: Protein homeostasis > ubiquitin-proteasome system > 26S proteasome > 19S regulatory particle > non-ATPase components
